RNA degradation - Scleropages formosus (Asian bonytongue)
KEGG pathway sfm03018
Organism: Scleropages formosus (Asian bonytongue) (Eukaryotes > Animals > Fishes > other Teleostei)
The steps and any description are KEGG's general ones. This genome's genes are matched to them by orthology.
Class: Genetic Information Processing > Folding, sorting and degradation

Interactions and regulation (reference wiring, genes placed by orthology):
- Key: -> activation, -| inhibition, => induced expression, =| repressed expression, --- binding, -+- dissociation, ..> indirect effect, -/- lost interaction, ... state change.
- pan2 --- pan3/108923830 [PAN3]
- pabpc1b group (pabpc1b, pabpc1l, pabpc4, 108927847 [PABPC], 108940587 [PABPC], 108940707 [PABPC]) --- tob2 group (tob2, btg4, btg1, btg3, tob1b, 108923291 [TOB], 108929779 [TOB], 108933592 [TOB], 114912574 [TOB])
- pabpc1b group -> pan3/108923830 [PAN3] (binding/association)
- pabpc1b group -> cnot8/cnot7

Genes:
- pfkmb (108918432): ATP-dependent 6-phosphofructokinase, muscle type-like [K00850; EC 2.7.1.11]
- pfkla (108918690): ATP-dependent 6-phosphofructokinase, liver type isoform X1 [K00850; EC 2.7.1.11]
- pfklb (108929442): ATP-dependent 6-phosphofructokinase, liver type-like isoform X1 [K00850; EC 2.7.1.11]
- pfkp (108937687): ATP-dependent 6-phosphofructokinase, platelet type isoform X1 [K00850; EC 2.7.1.11]
- 108939069: ATP-dependent 6-phosphofructokinase, muscle type-like [K00850; EC 2.7.1.11]
- pnpt1 (108932766): polyribonucleotide nucleotidyltransferase 1, mitochondrial [K00962; EC 2.7.7.8]
- parn (108929598): poly(A)-specific ribonuclease PARN isoform X1 [K01148; EC 3.1.13.4]
- eno3 (108920210): beta-enolase [K01689; EC 4.2.1.11]
- eno2 (108922086): gamma-enolase [K01689; EC 4.2.1.11]
- eno3 (108923211): beta-enolase [K01689; EC 4.2.1.11]
- eno1a (108928035): alpha-enolase [K01689; EC 4.2.1.11]
- eno1 (108933930): alpha-enolase [K01689; EC 4.2.1.11]
- tent4a (108919239): terminal nucleotidyltransferase 4A-like [K03514; EC 2.7.7.19]
- 108926192: terminal nucleotidyltransferase 4A-like [K03514; EC 2.7.7.19]
- tent4b (108932940): terminal nucleotidyltransferase 4A-like [K03514; EC 2.7.7.19]
- 108940481: terminal nucleotidyltransferase 4A-like [K03514; EC 2.7.7.19]
- exosc9 (108924423): exosome complex component RRP45 [K03678]
- exosc2 (108922624): exosome complex component RRP4 [K03679]
- exosc3 (108938735): exosome complex component RRP40 [K03681]
- hspa9 (108923089): stress-70 protein, mitochondrial [K04043]
- 108918916: 60 kDa heat shock protein, mitochondrial-like isoform X1 [K04077; EC 5.6.1.7]
- hspd1 (108926488): 60 kDa heat shock protein, mitochondrial [K04077; EC 5.6.1.7]
- exosc1 (108918904): exosome complex component CSL4 [K07573]
- 108942710: exosome complex component CSL4-like [K07573]
- 108920738: CCR4-NOT transcription complex subunit 4-like isoform X1 [K10643; EC 2.3.2.27]
- 108936580: CCR4-NOT transcription complex subunit 4-like [K10643; EC 2.3.2.27]
- exosc4 (108938308): exosome complex component RRP41 [K11600]
- pan2 (108918544): PAN2-PAN3 deadenylation complex catalytic subunit PAN2 [K12571; EC 3.1.13.4]
- 108923830: PAN2-PAN3 deadenylation complex subunit pan3-like isoform X2 [K12572]
- pan3 (108939603): PAN2-PAN3 deadenylation complex subunit pan3 [K12572]
- cnot3a (108925744): CCR4-NOT transcription complex subunit 3 isoform X1 [K12580]
- 108931763: CCR4-NOT transcription complex subunit 3-like isoform X1 [K12580]
- cnot8 (108923756): CCR4-NOT transcription complex subunit 8 [K12581]
- cnot7 (108931092): CCR4-NOT transcription complex subunit 7 isoform X1 [K12581]
- dcps (108921345): m7GpppX diphosphatase [K12584; EC 3.6.1.59]
- dis3 (108920489): exosome complex exonuclease RRP44 [K12585; EC 3.1.13.-]
- exosc8 (108936210): exosome complex component RRP43 [K12586]
- exosc6 (108933978): exosome complex component MTR3 [K12587]
- exosc7 (108935720): exosome complex component RRP42 [K12589]
- exosc5 (108941540): exosome complex component RRP46 [K12590]
- exosc10 (108934900): exosome component 10 isoform X1 [K12591; EC 3.1.13.-]
- c1d (108927155): nuclear nucleic acid-binding protein C1D [K12592]
- mphosph6 (108932933): M-phase phosphoprotein 6 [K12593]
- zcchc7 (108925908): zinc finger CCHC domain-containing protein 7 [K12597]
- mtrex (108925051): exosome RNA helicase MTR4 [K12598; EC 5.6.2.6]
- skic2 (108935683): helicase SKI2W [K12599; EC 5.6.2.6]
- skic3 (108938651): tetratricopeptide repeat protein 37 isoform X1 [K12600]
- skic8 (108942412): WD repeat-containing protein 61 isoform X1 [K12602]
- cnot6l (108925113): CCR4-NOT transcription complex subunit 6-like [K12603; EC 3.1.13.4]
- 108934472: CCR4-NOT transcription complex subunit 6-like isoform X1 [K12603; EC 3.1.13.4]
- cnot6a (108936867): CCR4-NOT transcription complex subunit 6 [K12603; EC 3.1.13.4]
- cnot1 (108926306): CCR4-NOT transcription complex subunit 1 isoform X1 [K12604]
- cnot2 (108936595): CCR4-NOT transcription complex subunit 2 [K12605]
- 108942431: CCR4-NOT transcription complex subunit 2 [K12605]
- cnot9 (108924222): CCR4-NOT transcription complex subunit 9 [K12606]
- 108930131: CCR4-NOT transcription complex subunit 9-like [K12606]
- cnot10 (108919227): CCR4-NOT transcription complex subunit 10 isoform X1 [K12607]
- dcp1a (108925620): mRNA-decapping enzyme 1A [K12610; EC 3.-.-.-]
- dcp1b (108920754): mRNA-decapping enzyme 1B isoform X1 [K12611; EC 3.-.-.-]
- dcp2 (108929971): m7GpppN-mRNA hydrolase [K12613; EC 3.6.1.62]
- ddx61 (108922241): probable ATP-dependent RNA helicase ddx6 [K12614; EC 5.6.2.7]
- ddx6 (108941818): probable ATP-dependent RNA helicase DDX6 [K12614; EC 5.6.2.7]
- 108926202: enhancer of mRNA-decapping protein 3-like [K12615]
- 108930154: enhancer of mRNA-decapping protein 3 [K12615]
- edc4 (108933994): enhancer of mRNA-decapping protein 4 [K12616]
- patl1 (108929978): protein PAT1 homolog 1 isoform X1 [K12617]
- xrn1 (108926832): 5'-3' exoribonuclease 1 isoform X1 [K12618; EC 3.1.13.-]
- xrn2 (108929366): 5'-3' exoribonuclease 2 [K12619; EC 3.1.13.-]
- lsm1 (108940362): U6 snRNA-associated Sm-like protein LSm1 [K12620]
- lsm2 (108937357): U6 snRNA-associated Sm-like protein LSm2 [K12621]
- lsm3 (108931268): U6 snRNA-associated Sm-like protein LSm3 [K12622]
- lsm4 (108930554): U6 snRNA-associated Sm-like protein LSm4 [K12623]
- lsm5 (108927684): U6 snRNA-associated Sm-like protein LSm5 [K12624]
- lsm6 (108924439): U6 snRNA-associated Sm-like protein LSm6 [K12625]
- lsm7 (108919845): U6 snRNA-associated Sm-like protein LSm7 [K12626]
- lsm8 (108918719): LSM8 homolog, U6 small nuclear RNA associated [K12627]
- pabpc1b (108919323): polyadenylate-binding protein 1 isoform X1 [K13126]
- 108927847: polyadenylate-binding protein 1-like isoform X1 [K13126]
- pabpc1l (108930432): embryonic polyadenylate-binding protein B-like isoform X1 [K13126]
- pabpc4 (108931291): polyadenylate-binding protein 4 [K13126]
- 108940587: polyadenylate-binding protein 1-like [K13126]
- 108940707: polyadenylate-binding protein 1-like [K13126]
- dhx36 (108932471): ATP-dependent DNA\/RNA helicase DHX36 [K14442; EC 5.6.2.6]
- 108923291: protein BTG2 [K14443]
- tob2 (108926063): protein Tob2 [K14443]
- btg4 (108928714): maternal B9.15 protein-like [K14443]
- 108929779: protein BTG1-like [K14443]
- btg1 (108931621): protein BTG1 [K14443]
- 108933592: protein BTG1-like [K14443]
- btg3 (108936040): protein BTG3 isoform X1 [K14443]
- btg3 (108936073): protein BTG3-like [K14443]
- tob1b (108939801): protein Tob1 [K14443]
- 114912574: protein BTG2-like [K14443]
- 108918382: U8 snoRNA-decapping enzyme-like [K16855; EC 3.6.1.62, 3.6.1.64]
- dis3l (108926723): DIS3-like exonuclease 1 isoform X1 [K18681; EC 3.1.13.-]
